Malonyl-CoA biosynthesis in Flagellimonas hadalis

Class: Lipid metabolism. Proteins placed by automatic annotation (unreviewed entries).

Sub-pathway: malonyl-CoA from acetyl-CoA
Step 1 of 1: biotin carboxylase (EC 6.3.4.14). Genes: accC (FOT42_004280, A0A5N5IWG9)
  N(6)-biotinyl-L-lysyl-[protein] + hydrogencarbonate + ATP = N(6)-carboxybiotinyl-L-lysyl-[protein] + ADP + phosphate + H(+) [RHEA:13501]
Step 1 of 1: acetyl-CoA carboxytransferase (EC 2.1.3.15). Genes: accA (FOT42_015690, A0A5N5IPG0), accD (FOT42_012985, A0A5N5IUY9)
  N(6)-carboxybiotinyl-L-lysyl-[protein] + acetyl-CoA = N(6)-biotinyl-L-lysyl-[protein] + malonyl-CoA [RHEA:54728]

Not placed at a step:
Other members. Genes: accC (FOT42_012700, A0A5N5IQ36)
